Pathway: Insulin signaling pathway - Pogona vitticeps (central bearded dragon)
KEGG pathway pvt04910
Organism: Pogona vitticeps (central bearded dragon) (Eukaryotes > Animals > Reptiles > Squamata)
Genes are placed on KEGG's reference pathway by orthology. The organism may not use every step.
Class: Organismal Systems > Endocrine system

Interactions and regulation (reference wiring, genes placed by orthology)
  Key: -> activation, -| inhibition, => induced expression, =| repressed expression, --- binding, -+- dissociation, ..> indirect effect, -/- lost interaction, ... state change.
  SORBS1 --- FLOT2/FLOT1
  RAPGEF1 --- CBL/CBLB
  RAPGEF1 -> RHOQ
  CRKL/CRK/110081775 [CRK] -> RHOQ
  EXOC7 --- RHOQ
  EXOC7 ..> SLC2A4
  SLC2A4 is linked to D-Glucose (relation type not given)
  TRIP10 --- RHOQ
  TRIP10 ..> SLC2A4
  SOCS1 group (SOCS1, SOCS2, SOCS3, SOCS4, 110078594 [SOCS3]) -| INSR (dephosphorylation)
  INSR -> SH2B2; CBL/CBLB; SHC1 group (SHC1, SHC2, SHC3, SHC4); IRS1 group (IRS1, IRS4, IRS2, 110082325 [IRS1]) (phosphorylation)
  SH2B2 -> CBL/CBLB (inhibition)
  IRS1 group -> GRB2; PIK3CD group (PIK3CD, PIK3CB, PIK3CA, PIK3R2, PIK3R3, PIK3R1, 110082359 [PIK3CA_B_D])
  PIK3CD group -> PRKCZ/PRKCI; PDPK1; the complex of RPTOR + MTOR via Phosphatidylinositol-3,4,5-trisphosphate
  PRKCZ/PRKCI -> SLC2A4 (indirect effect)
  PRKCZ/PRKCI ..> SREBF1
  SREBF1 -> ACACA/ACACB; FASN; PKLR; HK3 group (HK3, GCK, 110072091 [HK], 110086784 [HK], 110086798 [HK]) (indirect effect)
  PDPK1 -> AKT2/AKT3/AKT1; RPS6KB1/RPS6KB2 (phosphorylation)
  PDPK1 -> PRKCZ/PRKCI (phosphorylation)
  AKT2/AKT3/AKT1 -> PDE3B; the complex of RPTOR + MTOR (phosphorylation)
  AKT2/AKT3/AKT1 -| FOXO1; GSK3B; BAD; TSC2 (phosphorylation)
  AKT2/AKT3/AKT1 ..> PPP1CB group (PPP1CB, PPP1CC, PPP1CA, PPP1R3A, PPP1R3C, PPP1R3D, PPP1R3E, PPP1R3B, PPP1R3F); SLC2A4
  GSK3B -| GYS1/GYS2 (phosphorylation)
  GYS1/GYS2 -> Starch
  FOXO1 -+- PPARGC1A
  FOXO1 => G6PC2 group (G6PC2, G6PC3, 110080299 [G6PC], 110080313 [G6PC]); 110085542 [FBP]/110085547 [FBP]; PCK1/PCK2
  PPP1CB group -| PHKG1 group (PHKG1, PHKG2, CALML6, CALM3, CALM2, CALM1, CALML4, PHKB, PHKA2, PHKA1, 110081032 [CALM]) (dephosphorylation)
  PPP1CB group -> GYS1/GYS2 (dephosphorylation)
  PHKG1 group -> PYGB/PYGM/PYGL (phosphorylation)
  PYGB/PYGM/PYGL -| Starch
  PDE3B -| 3',5'-Cyclic AMP
  3',5'-Cyclic AMP -> PRKACB group (PRKACB, PRKACA, PRKAR1A, PRKAR2A, PRKAR1B, PRKAR2B)
  PRKACB group -> LIPE (phosphorylation)
  the complex of RPTOR + MTOR -> RPS6KB1/RPS6KB2 (phosphorylation)
  the complex of RPTOR + MTOR -| EIF4EBP1 (phosphorylation)
  EIF4EBP1 -| EIF4E1B/EIF4E/EIF4E2
  RPS6KB1/RPS6KB2 -> RPS6
  GRB2 -> SOS1/SOS2
  SOS1/SOS2 -> HRAS group (HRAS, KRAS, NRAS, 110078528 [KRAS])
  HRAS group -> BRAF/RAF1/ARAF
  BRAF/RAF1/ARAF -> MAP2K1/MAP2K2 (phosphorylation)
  MAP2K1/MAP2K2 -> MAPK3/MAPK1 (phosphorylation)
  MAPK3/MAPK1 -> MKNK2/MKNK1; ELK1 (phosphorylation)
  MKNK2/MKNK1 -> EIF4E1B/EIF4E/EIF4E2 (phosphorylation)
  SHC1 group -> GRB2
  PTPN1 -| INSR; IRS1 group (dephosphorylation)
  INPPL1 -| Phosphatidylinositol-3,4,5-trisphosphate
  INPP5A -| Phosphatidylinositol-3,4,5-trisphosphate
  PRKAA1 group (PRKAA1, PRKAA2, PRKAB1, PRKAB2, PRKAG2, PRKAG1, PRKAG3) -| ACACA/ACACB (phosphorylation)
  INS -> INSR
  MAPK9/MAPK10/MAPK8 -| IRS1 group (phosphorylation)
  IKBKB -| IRS1 group (phosphorylation)
  PTPRF -| INSR; IRS1 group (dephosphorylation)
  PTPRF ..> SHC1 group
  the complex of TSC2 + TSC1 -| RHEB
  RHEB -> the complex of RPTOR + MTOR

Genes
  FASN (110090820): fatty acid synthase isoform X1 [K00665; EC 2.3.1.85]
  PYGB (110079549): glycogen phosphorylase, brain form [K00688; EC 2.4.1.1]
  PYGM (110083761): glycogen phosphorylase, muscle form [K00688; EC 2.4.1.1]
  PYGL (110088775): glycogen phosphorylase, liver form [K00688; EC 2.4.1.1]
  GYS1 (110078508): glycogen [starch] synthase, muscle [K00693; EC 2.4.1.11]
  GYS2 (110083005): glycogen [starch] synthase, liver [K00693; EC 2.4.1.11]
  110072091: hexokinase-2 [K00844; EC 2.7.1.1]
  HK3 (110077609): hexokinase-3 [K00844; EC 2.7.1.1]
  110086784: hexokinase-1 [K00844; EC 2.7.1.1]
  110086798: putative hexokinase HKDC1 isoform X1 [K00844; EC 2.7.1.1]
  PHKG1 (110084500): phosphorylase b kinase gamma catalytic chain, skeletal muscle/heart isoform [K00871; EC 2.7.11.19]
  PHKG2 (110090073): phosphorylase b kinase gamma catalytic chain, liver/testis isoform [K00871; EC 2.7.11.19]
  PIK3CD (110073252): phosphatidylinositol 4,5-bisphosphate 3-kinase catalytic subunit delta isoform isoform X1 [K00922; EC 2.7.1.153]
  PIK3CB (110078719): phosphatidylinositol 4,5-bisphosphate 3-kinase catalytic subunit beta isoform [K00922; EC 2.7.1.153]
  PIK3CA (110081909): phosphatidylinositol 4,5-bisphosphate 3-kinase catalytic subunit alpha isoform isoform X1 [K00922; EC 2.7.1.153]
  110082359: phosphatidylinositol 4,5-bisphosphate 3-kinase catalytic subunit alpha isoform-like [K00922; EC 2.7.1.153]
  G6PC2 (110076912): glucose-6-phosphatase 2 [K01084; EC 3.1.3.9]
  G6PC3 (110079146): glucose-6-phosphatase 3 [K01084; EC 3.1.3.9]
  110080299: glucose-6-phosphatase-like [K01084; EC 3.1.3.9]
  110080313: glucose-6-phosphatase-like isoform X1 [K01084; EC 3.1.3.9]
  INPP5A (110079716): type I inositol 1,4,5-trisphosphate 5-phosphatase isoform X1 [K01106; EC 3.1.3.56]
  PCK1 (110081096): phosphoenolpyruvate carboxykinase, cytosolic [GTP] isoform X1 [K01596; EC 4.1.1.32]
  PCK2 (110087540): phosphoenolpyruvate carboxykinase [GTP], mitochondrial [K01596; EC 4.1.1.32]
  ACACB (110083411): acetyl-CoA carboxylase 2 isoform X1 [K01946; EC 6.4.1.2, 6.3.4.14, 2.1.3.15]
  BAD (110083340): bcl2-associated agonist of cell death [K02158]
  CALML6 (110073310): calmodulin-like protein 6 [K02183]
  CALM3 (110075623): calmodulin [K02183]
  CALM2 (110080744): calmodulin isoform X1 [K02183]
  110081032: calmodulin [K02183]
  CALM1 (110086592): calmodulin isoform X1 [K02183]
  CALML4 (110086895): calmodulin-like protein 4 isoform X1 [K02183]
  PIK3R2 (110072561): phosphatidylinositol 3-kinase regulatory subunit beta [K02649]
  PIK3R3 (110073778): phosphatidylinositol 3-kinase regulatory subunit gamma isoform X1 [K02649]
  PIK3R1 (110073951): phosphatidylinositol 3-kinase regulatory subunit alpha isoform X1 [K02649]
  HRAS (110074175): GTPase HRas [K02833]
  RPS6 (110077370): small subunit ribosomal protein S6e [K02991]
  GSK3B (110076947): glycogen synthase kinase-3 beta isoform X1 [K03083; EC 2.7.11.26]
  SOS1 (110079544): son of sevenless homolog 1 [K03099]
  SOS2 (110089155): son of sevenless homolog 2 [K03099]
  EIF4E1B (110077634): eukaryotic translation initiation factor 4E type 1B [K03259]
  EIF4E (110083970): eukaryotic translation initiation factor 4E isoform X1 [K03259]
  EIF4E2 (110088878): eukaryotic translation initiation factor 4E type 2 isoform X1 [K03259]
  110085542: fructose-1,6-bisphosphatase isozyme 2 [K03841; EC 3.1.3.11]
  110085547: fructose-1,6-bisphosphatase 1-like [K03841; EC 3.1.3.11]
  PRKACB (110079750): cAMP-dependent protein kinase catalytic subunit beta isoform X1 [K04345; EC 2.7.11.11]
  PRKACA (110082676): cAMP-dependent protein kinase catalytic subunit alpha isoform X1 [K04345; EC 2.7.11.11]
  GRB2 (110085805): growth factor receptor-bound protein 2 [K04364]
  BRAF (110082693): serine/threonine-protein kinase B-raf isoform X1 [K04365; EC 2.7.11.1]
  RAF1 (110083799): RAF proto-oncogene serine/threonine-protein kinase isoform X1 [K04366; EC 2.7.11.1]
  MAP2K1 (110085468): dual specificity mitogen-activated protein kinase kinase 1 [K04368; EC 2.7.12.2]
  MAP2K2 (110072466): dual specificity mitogen-activated protein kinase kinase 2 [K04369; EC 2.7.12.2]
  MAPK3 (110081803): mitogen-activated protein kinase 3 [K04371; EC 2.7.11.24]
  MAPK1 (110088651): mitogen-activated protein kinase 1 [K04371; EC 2.7.11.24]
  MKNK2 (110072442): MAP kinase-interacting serine/threonine-protein kinase 2 [K04372; EC 2.7.11.1]
  MKNK1 (110086549): MAP kinase-interacting serine/threonine-protein kinase 1 isoform X1 [K04372; EC 2.7.11.1]
  ELK1 (110081152): ETS domain-containing protein Elk-1 [K04375]
  110081775: crk-like protein [K04438]
  CRKL (110081994): crk-like protein [K04438]
  CRK (110084280): LOW QUALITY PROTEIN: adapter molecule crk [K04438]
  MAPK9 (110073473): mitogen-activated protein kinase 9 isoform X1 [K04440; EC 2.7.11.24]
  MAPK10 (110085327): mitogen-activated protein kinase 10 isoform X1 [K04440; EC 2.7.11.24]
  MAPK8 (110087777): mitogen-activated protein kinase 8 isoform X1 [K04440; EC 2.7.11.24]
  AKT2 (110075706): RAC-beta serine/threonine-protein kinase [K04456; EC 2.7.11.1]
  AKT3 (110075943): RAC-gamma serine/threonine-protein kinase isoform X1 [K04456; EC 2.7.11.1]
  AKT1 (110090951): RAC-alpha serine/threonine-protein kinase [K04456; EC 2.7.11.1]
  INS (110076559): insulin [K04526]
  INSR (110072679): insulin receptor [K04527; EC 2.7.10.1]
  RPS6KB1 (110075522): ribosomal protein S6 kinase beta-1 [K04688; EC 2.7.11.1]
  RPS6KB2 (110085635): ribosomal protein S6 kinase beta-2 isoform X1 [K04688; EC 2.7.11.1]
  SOCS1 (110087059): suppressor of cytokine signaling 1 [K04694]
  SOCS2 (110091701): suppressor of cytokine signaling 2 [K04695]
  110078594: suppressor of cytokine signaling 3-like [K04696]
  SOCS3 (110090429): suppressor of cytokine signaling 3 [K04696]
  SOCS4 (110070093): suppressor of cytokine signaling 4 [K04697]
  CBL (110078535): E3 ubiquitin-protein ligase CBL [K04707; EC 2.3.2.27]
  PRKAR1A (110077813): cAMP-dependent protein kinase regulator [K04739]
  PRKAR2A (110079934): cAMP-dependent protein kinase regulator [K04739]
  PRKAR1B (110087205): cAMP-dependent protein kinase regulator [K04739]
  PRKAR2B (110089793): cAMP-dependent protein kinase regulator [K04739]
  PTPRF (110073729): receptor-type tyrosine-protein phosphatase F isoform X1 [K05695; EC 3.1.3.48]
  PTPN1 (110071802): tyrosine-protein phosphatase non-receptor type 1 isoform X1 [K05696; EC 3.1.3.48]
  PRKCI (110079058): protein kinase C iota type [K06069; EC 2.7.11.13]
  SORBS1 (110087242): sorbin and SH3 domain-containing protein 1 [K06086]
  PPP1CB (110078692): serine/threonine-protein phosphatase PP1-beta catalytic subunit [K06269; EC 3.1.3.16]
  PPP1CC (110083839): serine/threonine-protein phosphatase PP1-gamma catalytic subunit [K06269; EC 3.1.3.16]
  PPP1CA (110085633): serine/threonine-protein phosphatase PP1-alpha catalytic subunit [K06269; EC 3.1.3.16]
  PDPK1 (110085010): 3-phosphoinositide-dependent protein kinase 1 [K06276; EC 2.7.11.1]
  RAPGEF1 (110079600): LOW QUALITY PROTEIN: rap guanine nucleotide exchange factor 1 [K06277]
  SHC1 (110081020): LOW QUALITY PROTEIN: SHC-transforming protein 1 [K06279]
  IRS4 (110074287): insulin receptor substrate 4 [K07187]
  IRS2 (110090941): insulin receptor substrate 2 [K07187]
  LIPE (110086763): hormone-sensitive lipase isoform X1 [K07188; EC 3.1.1.79]
  PPP1R3A (110077028): protein phosphatase 1 regulatory subunit 3A/B/C/D/E [K07189]
  PPP1R3C (110084133): protein phosphatase 1 regulatory subunit 3A/B/C/D/E [K07189]
  PPP1R3D (110084732): protein phosphatase 1 regulatory subunit 3A/B/C/D/E [K07189]
  PPP1R3E (110087827): protein phosphatase 1 regulatory subunit 3A/B/C/D/E [K07189]
  PPP1R3B (110089718): protein phosphatase 1 regulatory subunit 3A/B/C/D/E [K07189]
  PHKB (110076267): phosphorylase b kinase regulatory subunit beta [K07190]
  PHKA2 (110076734): phosphorylase b kinase regulatory subunit alpha, liver isoform [K07190]
  PHKA1 (110080147): phosphorylase b kinase regulatory subunit alpha, skeletal muscle isoform [K07190]
  SLC2A4 (110082351): solute carrier family 2, facilitated glucose transporter member 4 isoform X1 [K07191]
  FLOT2 (110084264): flotillin-2 [K07192]
  FLOT1 (110090164): flotillin-1 isoform X1 [K07192]
  SH2B2 (110085138): SH2B adapter protein 2 [K07193]
  RHOQ (110080734): Ras homolog gene family, member Q [K07194]
  EXOC7 (110089863): exocyst complex component 7 isoform X1 [K07195]
  TRIP10 (110077944): thyroid hormone receptor interactor 10 [K07196]
  SREBF1 (110090325): sterol regulatory element-binding protein 1 [K07197]
  PRKAA1 (110073913): 5'-AMP-activated protein kinase catalytic subunit alpha-1 [K07198; EC 2.7.11.31]
  PRKAA2 (110077130): 5'-AMP-activated protein kinase catalytic subunit alpha-2 [K07198; EC 2.7.11.31]
  PRKAB1 (110088958): 5'-AMP-activated protein kinase subunit beta-1 [K07199]
  PRKAB2 (110089841): 5'-AMP-activated protein kinase subunit beta-2 [K07199]
  PRKAG2 (110071918): 5'-AMP-activated protein kinase subunit gamma-2 isoform X1 [K07200]
  PRKAG1 (110074862): 5'-AMP-activated protein kinase subunit gamma-1 [K07200]
  PRKAG3 (110078204): 5'-AMP-activated protein kinase subunit gamma-3 isoform X1 [K07200]
  FOXO1 (110076126): forkhead box protein O1 [K07201]
  PPARGC1A (110072262): alpha peroxisome proliferator-activated receptor gamma coactivator 1-alpha [K07202]
  MTOR (110073225): serine/threonine-protein kinase mTOR isoform X1 [K07203; EC 2.7.11.1]
  RPTOR (110090060): regulatory associated protein of mTOR [K07204]
  EIF4EBP1 (110075184): eukaryotic translation initiation factor 4E-binding protein 1 [K07205]
  TSC1 (110079595): tuberous sclerosis 1 [K07206]
  TSC2 (110085051): tuberous sclerosis 2 [K07207]
  RHEB (110071920): Ras homolog enriched in brain [K07208]
  IKBKB (110072148): inhibitor of nuclear factor kappa-B kinase subunit beta isoform X1 [K07209; EC 2.7.11.10]
  110078528: GTPase HRas-like [K07827]
  KRAS (110082993): GTPase KRas isoform X1 [K07827]
  NRAS (110072322): GTPase NRas isoform X1 [K07828]
  ARAF (110081172): serine/threonine-protein kinase A-Raf isoform X1 [K08845; EC 2.7.11.1]
  ACACA (110075513): acetyl-CoA carboxylase 1 isoform X1 [K11262; EC 6.4.1.2, 6.3.4.14, 2.1.3.15]
  PKLR (110081059): pyruvate kinase PKLR [K12406; EC 2.7.1.40]
  GCK (110084342): glucokinase isoform X1 [K12407; EC 2.7.1.2]
  PDE3B (110083180): cGMP-inhibited 3',5'-cyclic phosphodiesterase B [K13296; EC 3.1.4.17]
  INPPL1 (110078090): phosphatidylinositol 3,4,5-trisphosphate 5-phosphatase 2 [K15909; EC 3.1.3.86]
  IRS1 (110078456): insulin receptor substrate 1 [K16172]
  110082325: insulin receptor substrate 1-like [K16172]
  SHC2 (110079278): SHC-transforming protein 2 [K17447]
  SHC3 (110080566): SHC-transforming protein 3 isoform X1 [K17448]
  SHC4 (110077281): SHC-transforming protein 4 isoform X1 [K17449]
  PPP1R3F (110078672): protein phosphatase 1 regulatory subunit 3F [K17453]
  TBC1D4 (110073853): TBC1 domain family member 4 [K17902]
  PRKCZ (110091005): protein kinase C zeta type isoform X1 [K18952; EC 2.7.11.13]
  CBLB (110087890): E3 ubiquitin-protein ligase CBL-B isoform X1 [K22517; EC 2.3.2.27]
